# Protein biosynthesis > ribosome biogenesis > rRNA biosynthesis > rRNA processing factor (APUM23)

Organism: Capsicum annuum
Source: MapMan bin assignment (PLAZA 5.0)

Genes assigned to this bin (3):
- CAN.G635.25
- CAN.G635.26
- CAN.G790.55

Identifier: 17.1.1.3
Parent bin: Protein biosynthesis > ribosome biogenesis > rRNA biosynthesis
